Sphingolipid metabolism in Lepidopterella palustris CBS 459.81

Class: Lipid metabolism. Proteins placed by automatic annotation (unreviewed entries).

Member: sphingolipid 4-desaturase (EC 1.14.19.17). Genes: K432DRAFT_332761 (A0A8E2JCZ7)
  an N-acylsphinganine + 2 Fe(II)-[cytochrome b5] + O2 + 2 H(+) = an N-acylsphing-4-enine + 2 Fe(III)-[cytochrome b5] + 2 H2O [RHEA:46544]
Other members. Genes: K432DRAFT_409910 (A0A8E2DZ69), K432DRAFT_384945 (A0A8E2E4J1), K432DRAFT_300734 (A0A8E2E7X9), K432DRAFT_326328 (A0A8E2ED90), K432DRAFT_337255 (A0A8E2JB60), K432DRAFT_306506 (A0A8E2JBF1)
